NAD(+) biosynthesis in Nitrobacter hamburgensis X14

Class: Cofactor biosynthesis. Proteins placed by automatic annotation (unreviewed entries).

Sub-pathway: iminoaspartate from L-aspartate (oxidase route)
Step 1 of 1: L-aspartate oxidase (EC 1.4.3.16). Genes: Nham_2820 (Q1QJK6)
  L-aspartate + O2 = iminosuccinate + H2O2 [RHEA:25876]

Sub-pathway: quinolinate from iminoaspartate
Step 1 of 1: quinolinate synthase (EC 2.5.1.72). Genes: nadA (Nham_2819, Q1QJK7)
  iminosuccinate + dihydroxyacetone phosphate = quinolinate + phosphate + 2 H2O + H(+) [RHEA:25888]

Sub-pathway: nicotinate D-ribonucleotide from quinolinate
Step 1 of 1: nicotinate-nucleotide diphosphorylase (carboxylating) (EC 2.4.2.19). Genes: Nham_2821 (Q1QJK5)
  nicotinate beta-D-ribonucleotide + CO2 + diphosphate = quinolinate + 5-phospho-alpha-D-ribose 1-diphosphate + 2 H(+) [RHEA:12733]

Sub-pathway: deamido-NAD(+) from nicotinate D-ribonucleotide
Step 1 of 1: nicotinate-nucleotide adenylyltransferase (EC 2.7.7.18). Genes: nadD (Nham_0521, Q1QQT6)
  nicotinate beta-D-ribonucleotide + ATP + H(+) = deamido-NAD(+) + diphosphate [RHEA:22860]

Sub-pathway: NAD(+) from deamido-NAD(+) (L-Gln route)
Step 1 of 1: NAD(+) synthase (glutamine-hydrolyzing) (EC 6.3.5.1). Genes: nadE (Nham_1485, Q1QN90)
  deamido-NAD(+) + L-glutamine + ATP + H2O = L-glutamate + AMP + diphosphate + NAD(+) + H(+) [RHEA:24384]
